Phosphonate and phosphinate metabolism - Agaricus bisporus var. burnettii JB137-S8
KEGG pathway abp00440
Organism: Agaricus bisporus var. burnettii JB137-S8 (Eukaryotes > Fungi > Basidiomycetes > Agaricomycetes)
Derived from the reference map by orthology, which does not show that the pathway is active here.
Class: Metabolism > Metabolism of other amino acids

[Reactions]
CMP-2-aminoethylphosphonate => Diacylglyceryl-2-aminoethylphosphonate. CMP-2-aminoethylphosphonate + 1,2-Diacyl-sn-glycerol <=> CMP + Diacylglyceryl-2-aminoethylphosphonate (R04920, EC 2.7.8.1). Catalysed by ethanolaminephosphotransferase: AGABI1DRAFT_32259 (AGABI1DRAFT32259).
N-Trimethyl-2-aminoethylphosphonate => CMP-N-trimethyl-2-aminoethylphosphonate. CTP + N-Trimethyl-2-aminoethylphosphonate <=> Diphosphate + CMP-N-trimethyl-2-aminoethylphosphonate (R02590, EC 2.7.7.15). Catalysed by choline-phosphate cytidylyltransferase: AGABI1DRAFT_64565 (AGABI1DRAFT64565).
